Organism: Paenibacillus solani. Proteins placed by automatic annotation (unreviewed entries).

Sub-pathway: D-ribose 5-phosphate from beta-D-ribopyranose
Step 2 of 2: ribokinase (EC 2.7.1.15). Genes: rbsK (AM231_21510, A0A0M1N3F7), rbsK (AM231_02085, A0A0M1P0M0), rbsK (AM231_02050, A0A0M1P0Q1), rbsK (AM231_09970, A0A0M1P4W2)
  D-ribose + ATP = D-ribose 5-phosphate + ADP + H(+) [RHEA:13697]

Pathway: D-ribose degradation (carbohydrate metabolism) in Paenibacillus solani.
